One subsystem of EMBL GEMs Acidihalobacter prosperus V6, a genome-scale metabolic model of Acidihalobacter prosperus V6: 12 reactions and 8 genes.
The model file names no subsystems; reactions are grouped by the subsystem or pathway that their identifiers have in BiGG, VMH, KEGG or MetaCyc, so a group may be only a fragment of its pathway.

1. Murein D,D-carboxypeptidase (murein5p3p) (periplasm), EC 3.4.16.4
   H2O + Two linked disacharide pentapeptide and tripeptide murein units (uncrosslinked, middle of chain) => D-Alanine + Two linked disacharide tetrapeptide and tripeptide murein units (uncrosslinked, middle of chain)  (periplasm)
   Genes: WP_070072000.1 or WP_083250689.1

2. Murein L,D-carboxypeptidase (murein4p3p) (periplasm), EC 3.4.17.13
   H2O + Two linked disacharide tetrapeptide and tripeptide murein units (uncrosslinked, middle of chain) => D-Alanine + Two linked disacharide tripeptide murein units (uncrosslinked, middle of chain)  (periplasm)

3. Murein polymerizing transglycosylase
   2 Undecaprenyl-diphospho-N-acetylmuramoyl-(N-acetylglucosamine)-L-ala-D-glu-meso-2,6-diaminopimeloyl-D-ala-D-ala [cytosol] => 2 H+ [cytosol] + 2 Undecaprenyl diphosphate [cytosol] + Two linked disacharide pentapeptide murein units (uncrosslinked, middle of chain) [periplasm]
   Genes: WP_070072611.1 or WP_070073684.1 or WP_083250777.1 or (WP_070073684.1 and WP_070073860.1) or (WP_070073860.1 and WP_083250777.1)

4. Murein crosslinking transpeptidase 1A:(A2pm->D-ala) (periplasm)
   Two linked disacharide pentapeptide murein units (uncrosslinked, middle of chain) => D-Alanine + Two disacharide linked murein units, pentapeptide crosslinked tetrapeptide (A2pm->D-ala) (middle of chain)  (periplasm)
   Genes: WP_070073451.1 or WP_070073684.1 or WP_083250630.1 or WP_083250777.1

5. Murein D,D-carboxypeptidase (murein5px4p) (periplasm), EC 3.4.16.4
   H2O + Two disacharide linked murein units, pentapeptide crosslinked tetrapeptide (A2pm->D-ala) (middle of chain) => D-Alanine + Two disacharide linked murein units, tetrapeptide corsslinked tetrapeptide (A2pm->D-ala) (middle of chain)  (periplasm)
   Genes: WP_070072000.1 or WP_083250689.1

6. Murein crosslinking transpeptidase 1B:(A2pm->A2pm) (periplasm)
   Two linked disacharide pentapeptide murein units (uncrosslinked, middle of chain) => D-Alanyl-D-alanine + Two disacharide linked murein units, pentapeptide corsslinked tripeptide (A2pm->A2pm) (middle of chain)  (periplasm)
   Genes: WP_070073684.1 or WP_083250777.1

7. Murein D,D-carboxypeptidase (murein5p5p) (periplasm), EC 3.4.16.4
   H2O + Two linked disacharide pentapeptide murein units (uncrosslinked, middle of chain) => D-Alanine + Two linked disacharide pentapeptide and tetrapeptide murein units (uncrosslinked, middle of chain)  (periplasm)
   Genes: WP_070072000.1 or WP_083250689.1

8. Murein D,D-carboxypeptidase (murein5p4p) (periplasm), EC 3.4.16.4
   H2O + Two linked disacharide pentapeptide and tetrapeptide murein units (uncrosslinked, middle of chain) => D-Alanine + Two linked disacharide tetrapeptide murein units (uncrosslinked, middle of chain)  (periplasm)
   Genes: WP_070072000.1 or WP_083250689.1

9. Murein L,D-carboxypeptidase (murein4p4p) (periplasm), EC 3.4.17.13
   H2O + Two linked disacharide tetrapeptide murein units (uncrosslinked, middle of chain) => D-Alanine + Two linked disacharide tetrapeptide and tripeptide murein units (uncrosslinked, middle of chain)  (periplasm)

10. Murein polymerizing transglycosylase 2 (three linked units)
   Undecaprenyl-diphospho-N-acetylmuramoyl-(N-acetylglucosamine)-L-ala-D-glu-meso-2,6-diaminopimeloyl-D-ala-D-ala [cytosol] + Two linked disacharide pentapeptide murein units (uncrosslinked, middle of chain) [periplasm] => H+ [cytosol] + Undecaprenyl diphosphate [cytosol] + Three linked disacharide pentapeptide murein units (uncrosslinked, middle of chain) [periplasm]
   Genes: WP_070073684.1 or WP_083250777.1 or (WP_070073684.1 and WP_070073860.1) or (WP_070073860.1 and WP_083250777.1)

11. Murein crosslinking transpeptidase 1A:(A2pm->D-ala) (periplasm)
   Three linked disacharide pentapeptide murein units (uncrosslinked, middle of chain) => 2 D-Alanine + Three disacharide linked murein units (pentapeptide crosslinked tetrapeptide (A2pm->D-ala) tetrapeptide corsslinked tetrapeptide (A2pm->D-ala)) (middle of chain)  (periplasm)
   Genes: WP_070073451.1 or WP_070073684.1 or WP_083250630.1 or WP_083250777.1

12. Murein D,D-carboxypeptidase (murein5px4px4p) (periplasm), EC 3.4.16.4
   H2O + Three disacharide linked murein units (pentapeptide crosslinked tetrapeptide (A2pm->D-ala) tetrapeptide corsslinked tetrapeptide (A2pm->D-ala)) (middle of chain) => D-Alanine + Three disacharide linked murein units (tetrapeptide crosslinked tetrapeptide (A2pm->D-ala) & tetrapeptide corsslinked tetrapeptide (A2pm->D-ala)) (middle of chain)  (periplasm)
   Genes: WP_070072000.1 or WP_083250689.1

Subsystem: Murein Biosynthesis